Steroid hormone biosynthesis in unclassified Erysipelatoclostridium (metagenomic species pangenome msp_0927)
Subsystem of Gut microbiome atlas model msp_0927, a genome-scale metabolic model of unclassified Erysipelatoclostridium (metagenomic species pangenome msp_0927). It holds 14 reactions.
The model file names no subsystems; reactions are grouped by the subsystem or pathway that their identifiers have in BiGG, VMH, KEGG or MetaCyc, so a group may be only a fragment of its pathway.

reaction | equation | compartment | EC | gene rule | PMID
5alpha-pregnane-3,20-dione:NADP+ 5-oxidoreductase | NADPH + H+ + Progesterone => NADP + 5alpha-Pregnane-3,20-dione | cytosol | 1.3.1.30 | - | -
UDPglucuronate beta-D-glucuronosyltransferase(acceptor-unspecific) | UDPglucuronate + Estrone <=> UDP + Estrone glucuronide | cytosol | 2.4.1.17 | - | -
UDPglucuronate beta-D-glucuronosyltransferase(acceptor-unspecific) | UDPglucuronate + Androsterone <=> UDP + Androsterone glucuronide | cytosol | 2.4.1.17 | - | -
UDPglucuronate beta-D-glucuronosyltransferase(acceptor-unspecific) | UDPglucuronate + Testosterone <=> UDP + Testosterone glucuronide | cytosol | 2.4.1.17 | - | -
UDPglucuronate beta-D-glucuronosyltransferase(acceptor-unspecific) | UDPglucuronate + Estradiol <=> UDP + Estradiol-17beta 3-glucuronide | cytosol | 2.4.1.17 | - | -
UDPglucuronate beta-D-glucuronosyltransferase(acceptor-unspecific) | UDPglucuronate + Etiocholan-3alpha-ol-17-one <=> UDP + Etiocholan-3alpha-ol-17-one 3-glucuronide | cytosol | 2.4.1.17 | - | -
UDPglucuronate beta-D-glucuronosyltransferase(acceptor-unspecific) | UDPglucuronate + 2-Methoxyestrone <=> UDP + 2-Methoxyestrone 3-glucuronide | cytosol | 2.4.1.17 | - | -
UDPglucuronate beta-D-glucuronosyltransferase(acceptor-unspecific) | UDPglucuronate + 2-Methoxyestradiol-17beta <=> UDP + 2-Methoxy-estradiol-17beta 3-glucuronide | cytosol | 2.4.1.17 | - | -
UDPglucuronate beta-D-glucuronosyltransferase(acceptor-unspecific) | UDPglucuronate + Estriol <=> UDP + 16-Glucuronide-estriol | cytosol | 2.4.1.17 | - | -
Cortolone:NAD+ oxidoreductase | NADH + H+ + Urocortisone => NAD + Cortolone | cytosol | 1.1.1.53 | - | -
Cortol:NAD+ oxidoreductase | NADH + H+ + Urocortisol => NAD + Cortol | cytosol | 1.1.1.53 | - | -
3alpha,20alpha,21-Trihydroxy-5beta-pregnane-11-one:NAD+ | NADH + H+ + 5beta-Pregnane-3alpha,21-diol-11,20-dione => NAD + 3alpha,20alpha,21-Trihydroxy-5beta-pregnane-11-one | cytosol | 1.1.1.53 | - | -
Pregnanediol:NAD+ oxidoreductase | NADH + H+ + 3alpha-Hydroxy-5beta-pregnane-20-one => NAD + Diol | cytosol | 1.1.1.53 | - | -
5alpha-Dihydrodeoxycorticosterone:NADP+ 5-oxidoreductase | NADPH + H+ + DOC <=> NADP + Allopregnane-21-ol-3,20-dione | cytosol | 1.3.1.30 | - | -